D-glucarate degradation in Streptomyces azureus

Class: Carbohydrate acid metabolism. Proteins placed by automatic annotation (unreviewed entries).

Sub-pathway: 2,5-dioxopentanoate from D-glucarate
Step 2 of 2: 5-dehydro-4-deoxyglucarate dehydratase (EC 4.2.1.41). Genes: SAZU_6559 (A0A0K8PV44)
  5-dehydro-4-deoxy-D-glucarate + H(+) = 2,5-dioxopentanoate + CO2 + H2O [RHEA:24608]
